Peptidoglycan biosynthesis in Bifidobacterium callitrichos

Class: Cell wall biogenesis. Proteins placed by automatic annotation (unreviewed entries).

Member: D-alanine--D-alanine ligase (EC 6.3.2.4). Genes: ddl (CPA40_10440, A0A2T3G7U1)
  2 D-alanine + ATP = D-alanyl-D-alanine + ADP + phosphate + H(+) [RHEA:11224]
Member: UDP-N-acetylmuramate dehydrogenase (EC 1.3.1.98). Genes: murB (CPA40_05145, A0A2T3GAW4)
  UDP-N-acetyl-alpha-D-muramate + NADP(+) = UDP-N-acetyl-3-O-(1-carboxyvinyl)-alpha-D-glucosamine + NADPH + H(+) [RHEA:12248]
Member: glutamate racemase (EC 5.1.1.3). Genes: murI (CPA40_04785, A0A2T3GBA9)
  L-glutamate = D-glutamate [RHEA:12813]
Member: UDP-N-acetylmuramoyl-L-alanine--D-glutamate ligase (EC 6.3.2.9). Genes: murD (CPA40_00695, A0A2T3GD05)
  UDP-N-acetyl-alpha-D-muramoyl-L-alanine + D-glutamate + ATP = UDP-N-acetyl-alpha-D-muramoyl-L-alanyl-D-glutamate + ADP + phosphate + H(+) [RHEA:16429]
Member: UDP-N-acetylglucosamine 1-carboxyvinyltransferase (EC 2.5.1.7). Genes: murA (CPA40_10465, A0A2T3G7W8)
  phosphoenolpyruvate + UDP-N-acetyl-alpha-D-glucosamine = UDP-N-acetyl-3-O-(1-carboxyvinyl)-alpha-D-glucosamine + phosphate [RHEA:18681]
Member: UDP-N-acetylmuramate--L-alanine ligase (EC 6.3.2.8). Genes: murC (CPA40_00680, A0A2T3GDK2)
  UDP-N-acetyl-alpha-D-muramate + L-alanine + ATP = UDP-N-acetyl-alpha-D-muramoyl-L-alanine + ADP + phosphate + H(+) [RHEA:23372]
Member: UDP-N-acetylmuramoyl-tripeptide--D-alanyl-D-alanine ligase (EC 6.3.2.10). Genes: murF (CPA40_00705, A0A2T3GD21)
  D-alanyl-D-alanine + UDP-N-acetyl-alpha-D-muramoyl-L-alanyl-gamma-D-glutamyl-meso-2,6-diaminopimelate + ATP = UDP-N-acetyl-alpha-D-muramoyl-L-alanyl-gamma-D-glutamyl-meso-2,6-diaminopimeloyl-D-alanyl-D-alanine + ADP + phosphate + H(+) [RHEA:28374]
Member: phospho-N-acetylmuramoyl-pentapeptide-transferase (EC 2.7.8.13). Genes: mraY (CPA40_00700, A0A2T3GD18)
  UDP-N-acetyl-alpha-D-muramoyl-L-alanyl-gamma-D-glutamyl-meso-2,6-diaminopimeloyl-D-alanyl-D-alanine + di-trans,octa-cis-undecaprenyl phosphate = di-trans,octa-cis-undecaprenyl diphospho-N-acetyl-alpha-D-muramoyl-L-alanyl-D-glutamyl-meso-2,6-diaminopimeloyl-D-alanyl-D-alanine + UMP [RHEA:28386]
Member: undecaprenyldiphospho-muramoylpentapeptide beta-N-acetylglucosaminyltransferase (EC 2.4.1.227). Genes: murG (CPA40_00685, A0A2T3GD15)
  di-trans,octa-cis-undecaprenyl diphospho-N-acetyl-alpha-D-muramoyl-L-alanyl-D-glutamyl-meso-2,6-diaminopimeloyl-D-alanyl-D-alanine + UDP-N-acetyl-alpha-D-glucosamine = di-trans,octa-cis-undecaprenyl diphospho-[N-acetyl-alpha-D-glucosaminyl-(1->4)]-N-acetyl-alpha-D-muramoyl-L-alanyl-D-glutamyl-meso-2,6-diaminopimeloyl-D-alanyl-D-alanine + UDP + H(+) [RHEA:31227]
Member: lipid II isoglutaminyl synthase (glutamine-hydrolyzing) (EC 6.3.5.13); glutaminase (EC 3.5.1.2). Genes: gatD (CPA40_10030, A0A2T3G802)
  beta-D-GlcNAc-(1->4)-Mur2Ac(oyl-L-Ala-gamma-D-Glu-L-Lys-D-Ala-D-Ala)-di-trans,octa-cis-undecaprenyl diphosphate + L-glutamine + ATP + H2O = beta-D-GlcNAc-(1->4)-Mur2Ac(oyl-L-Ala-D-isoglutaminyl-L-Lys-D-Ala-D-Ala)-di-trans,octa-cis-undecaprenyl diphosphate + L-glutamate + ADP + phosphate + H(+) [RHEA:57928]
  L-glutamine + H2O = L-glutamate + NH4(+) [RHEA:15889]
Member: lipid II isoglutaminyl synthase (glutamine-hydrolyzing) (EC 6.3.5.13). Genes: murT (CPA40_10025, A0A2T3G811)
  beta-D-GlcNAc-(1->4)-Mur2Ac(oyl-L-Ala-gamma-D-Glu-L-Lys-D-Ala-D-Ala)-di-trans,octa-cis-undecaprenyl diphosphate + L-glutamine + ATP + H2O = beta-D-GlcNAc-(1->4)-Mur2Ac(oyl-L-Ala-D-isoglutaminyl-L-Lys-D-Ala-D-Ala)-di-trans,octa-cis-undecaprenyl diphosphate + L-glutamate + ADP + phosphate + H(+) [RHEA:57928]
  beta-D-GlcNAc-(1->4)-Mur2Ac(oyl-L-Ala-gamma-D-O-P-Glu-L-Lys-D-Ala-D-Ala)-di-trans,octa-cis-undecaprenyl diphosphate + NH4(+) = beta-D-GlcNAc-(1->4)-Mur2Ac(oyl-L-Ala-D-isoglutaminyl-L-Lys-D-Ala-D-Ala)-di-trans,octa-cis-undecaprenyl diphosphate + phosphate + H(+) [RHEA:57932]
  beta-D-GlcNAc-(1->4)-Mur2Ac(oyl-L-Ala-gamma-D-Glu-L-Lys-D-Ala-D-Ala)-di-trans,octa-cis-undecaprenyl diphosphate + ATP = beta-D-GlcNAc-(1->4)-Mur2Ac(oyl-L-Ala-gamma-D-O-P-Glu-L-Lys-D-Ala-D-Ala)-di-trans,octa-cis-undecaprenyl diphosphate + ADP [RHEA:59488]
Other members. Genes: CPA40_09945 (A0A2T3G862), CPA40_06650 (A0A2T3G9W0)
